Propanoate metabolism - Streptomyces liangshanensis
KEGG pathway slia00640
Organism: Streptomyces liangshanensis (Prokaryotes > Bacteria > Actinomycetota > Streptomyces)
Genes are placed on KEGG's reference pathway by orthology. The organism may not use every step.
Class: Metabolism > Carbohydrate metabolism

## Propanoyl-CoA metabolism, propanoyl-CoA => succinyl-CoA (module M00741, complete in this genome)
Step 1: Propanoyl-CoA => (S)-Methylmalonyl-CoA. ATP + Propanoyl-CoA + HCO3- <=> ADP + Orthophosphate + (S)-Methylmalonyl-CoA (R01859, EC 6.4.1.3). Catalysed by acetyl-CoA/propionyl-CoA/long-chain acyl-CoA carboxylase, biotin carboxylase, biotin carboxyl carrier protein: HA039_12255; propionyl-CoA/long-chain acyl-CoA carboxylase carboxyl transferase subunit: HA039_12235; acyl-CoA carboxylase epsilon subunit: HA039_12240.
Step 2: (S)-Methylmalonyl-CoA <=> (R)-Methylmalonyl-CoA. (R)-Methylmalonyl-CoA <=> (S)-Methylmalonyl-CoA (R02765, EC 5.1.99.1). Catalysed by methylmalonyl-CoA/ethylmalonyl-CoA epimerase: mce (HA039_10280).
Step 3: (R)-Methylmalonyl-CoA <=> Succinyl-CoA (R00833, EC 5.4.99.2). Catalysed by methylmalonyl-CoA mutase: HA039_29610, scpA (HA039_29615).

## Further reactions
  Propanoyl-CoA <=> Propenoyl-CoA. Electron-transferring flavoprotein + Propanoyl-CoA <=> Reduced electron-transferring flavoprotein + Propenoyl-CoA (R04432, EC 1.3.8.1). Catalysed by butyryl-CoA dehydrogenase: HA039_09765.
  Propanoyl-CoA <=> Propenoyl-CoA. Propanoyl-CoA + Oxygen <=> Propenoyl-CoA + Hydrogen peroxide (R12356, EC 1.3.3.6). Catalysed by acyl-CoA oxidase: HA039_14535.
  Propenoyl-CoA <=> 3-Hydroxypropionyl-CoA. 3-Hydroxypropionyl-CoA <=> Propenoyl-CoA + H2O (R03045, EC 4.2.1.17). Catalysed by enoyl-CoA hydratase: HA039_09820; 3-hydroxyacyl-CoA dehydrogenase / enoyl-CoA hydratase / 3-hydroxybutyryl-CoA epimerase: HA039_04450.
  3-Oxopropanoate => Acetyl-CoA. 3-Oxopropanoate + CoA + NAD+ <=> Acetyl-CoA + CO2 + NADH + H+ (R00705, EC 1.2.1.18, 1.2.1.27). Catalysed by malonate-semialdehyde dehydrogenase (acetylating) / methylmalonate-semialdehyde dehydrogenase: HA039_22925.
  3-Oxopropanoate => Acetyl-CoA. 3-Oxopropanoate + CoA + NADP+ <=> Acetyl-CoA + CO2 + NADPH + H+ (R00706, EC 1.2.1.18). Catalysed by malonate-semialdehyde dehydrogenase (acetylating) / methylmalonate-semialdehyde dehydrogenase: HA039_22925.
  Propanoyl-CoA <=> Propionyladenylate. Propionyladenylate + CoA <=> AMP + Propanoyl-CoA (R00926, EC 6.2.1.1). Catalysed by acetyl-CoA synthetase: HA039_06360, acs (HA039_15120).
  Propionyladenylate <=> Propanoate. ATP + Propanoate <=> Diphosphate + Propionyladenylate (R01354, EC 6.2.1.1). Catalysed by acetyl-CoA synthetase: HA039_06360, acs.
  Propanoyl phosphate <=> Propanoyl-CoA. Propanoyl-CoA + Orthophosphate <=> Propanoyl phosphate + CoA (R00921, EC 2.3.1.8). Catalysed by phosphate acetyltransferase: pta (HA039_10055).
  Thiamin diphosphate + 2-Oxobutanoate => 2-(alpha-Hydroxypropyl)thiamine diphosphate. 2-Oxobutanoate + Thiamin diphosphate <=> 2-(alpha-Hydroxypropyl)thiamine diphosphate + CO2 (R10996, EC 1.2.4.4). Catalysed by 2-oxoisovalerate dehydrogenase E1 component subunit alpha: pdhA (HA039_16710), pdhA (HA039_16795); 2-oxoisovalerate dehydrogenase E1 component subunit beta: HA039_16705, HA039_16790.
  2-(alpha-Hydroxypropyl)thiamine diphosphate + Enzyme N6-(lipoyl)lysine <=> Enzyme N6-(S-propyldihydrolipoyl)lysine + Thiamin diphosphate (R10997, EC 1.2.4.4). Catalysed by 2-oxoisovalerate dehydrogenase E1 component subunit alpha: pdhA; 2-oxoisovalerate dehydrogenase E1 component subunit beta: HA039_16705, HA039_16790.
  Enzyme N6-(S-propyldihydrolipoyl)lysine => Enzyme N6-(dihydrolipoyl)lysine + Propanoyl-CoA. Propanoyl-CoA + Enzyme N6-(dihydrolipoyl)lysine <=> CoA + Enzyme N6-(S-propyldihydrolipoyl)lysine (R10998, EC 2.3.1.168). Catalysed by 2-oxoisovalerate dehydrogenase E2 component (dihydrolipoyl transacylase): HA039_16700, HA039_16785.
  Enzyme N6-(dihydrolipoyl)lysine => Enzyme N6-(lipoyl)lysine. Enzyme N6-(dihydrolipoyl)lysine + NAD+ <=> Enzyme N6-(lipoyl)lysine + NADH + H+ (R07618, EC 1.8.1.4). Catalysed by dihydrolipoyl dehydrogenase: lpdA (HA039_25210), lpdA (HA039_30060).
  Propanoate <=> Propanoyl phosphate. ATP + Propanoate <=> ADP + Propanoyl phosphate (R01353, EC 2.7.2.1). Catalysed by acetate kinase: HA039_10060.
  beta-Alanine <=> 3-Oxopropanoate. beta-Alanine + 2-Oxoglutarate <=> 3-Oxopropanoate + L-Glutamate (R00908, EC 2.6.1.19). Catalysed by 4-aminobutyrate aminotransferase: HA039_05595; 4-aminobutyrate aminotransferase / (S)-3-amino-2-methylpropionate transaminase / 5-aminovalerate transaminase: gabT (HA039_08825).
  Acetyl-CoA => Malonyl-CoA. ATP + Acetyl-CoA + HCO3- <=> ADP + Orthophosphate + Malonyl-CoA (R00742, EC 6.4.1.2). Catalysed by acetyl-CoA/propionyl-CoA/long-chain acyl-CoA carboxylase, biotin carboxylase, biotin carboxyl carrier protein: HA039_12255.
  (S)-Methylmalonate semialdehyde => Propanoyl-CoA. (S)-Methylmalonate semialdehyde + CoA + NAD+ <=> Propanoyl-CoA + CO2 + NADH + H+ (R00935, EC 1.2.1.27). Catalysed by malonate-semialdehyde dehydrogenase (acetylating) / methylmalonate-semialdehyde dehydrogenase: HA039_22925.
  Succinate <=> Succinyl-CoA. ATP + Succinate + CoA <=> ADP + Orthophosphate + Succinyl-CoA (R00405, EC 6.2.1.5). Catalysed by succinyl-CoA synthetase alpha subunit: sucD (HA039_12790), sucD (HA039_04900); succinyl-CoA synthetase beta subunit: sucC (HA039_12795), sucC (HA039_04905).

## Modules complete in this genome
  Propanoyl-CoA metabolism, propanoyl-CoA => succinyl-CoA (M00741)
